Organism: Caenispirillum bisanense. Proteins placed by automatic annotation (unreviewed entries).

Sub-pathway: IMP from 5-formamido-1-(5-phospho-D-ribosyl)imidazole-4-carboxamide
Step 1 of 1: IMP cyclohydrolase (EC 3.5.4.10); phosphoribosylaminoimidazolecarboxamide formyltransferase (EC 2.1.2.3). Genes: purH (SAMN05421508_10838, A0A286GSZ3)
  IMP + H2O = 5-formamido-1-(5-phospho-D-ribosyl)imidazole-4-carboxamide [RHEA:18445]
  (6R)-10-formyltetrahydrofolate + 5-amino-1-(5-phospho-beta-D-ribosyl)imidazole-4-carboxamide = 5-formamido-1-(5-phospho-D-ribosyl)imidazole-4-carboxamide + (6S)-5,6,7,8-tetrahydrofolate [RHEA:22192]

Sub-pathway: N(1)-(5-phospho-D-ribosyl)glycinamide from 5-phospho-alpha-D-ribose 1-diphosphate
Step 1 of 2: amidophosphoribosyltransferase (EC 2.4.2.14). Genes: purF (SAMN05421508_105302, A0A286GLH8)
  5-phospho-beta-D-ribosylamine + L-glutamate + diphosphate = 5-phospho-alpha-D-ribose 1-diphosphate + L-glutamine + H2O [RHEA:14905]
Step 2 of 2: phosphoribosylamine--glycine ligase (EC 6.3.4.13). Genes: purD (SAMN05421508_10598, A0A286GKC6)
  5-phospho-beta-D-ribosylamine + glycine + ATP = N(1)-(5-phospho-beta-D-ribosyl)glycinamide + ADP + phosphate + H(+) [RHEA:17453]

Sub-pathway: N(2)-formyl-N(1)-(5-phospho-D-ribosyl)glycinamide from N(1)-(5-phospho-D-ribosyl)glycinamide (10-formyl THF route)
Step 1 of 1: phosphoribosylglycinamide formyltransferase 1 (EC 2.1.2.2). Genes: purN (SAMN05421508_101375, A0A286G307)
  N(1)-(5-phospho-beta-D-ribosyl)glycinamide + (6R)-10-formyltetrahydrofolate = N(2)-formyl-N(1)-(5-phospho-beta-D-ribosyl)glycinamide + (6S)-5,6,7,8-tetrahydrofolate + H(+) [RHEA:15053]

Sub-pathway: 5-amino-1-(5-phospho-D-ribosyl)imidazole from N(2)-formyl-N(1)-(5-phospho-D-ribosyl)glycinamide
Step 1 of 2: phosphoribosylformylglycinamidine synthase (EC 6.3.5.3). Genes: purS (SAMN05421508_101416, A0A286G3F8), purL (SAMN05421508_101418, A0A286G4X8)
  N(2)-formyl-N(1)-(5-phospho-beta-D-ribosyl)glycinamide + L-glutamine + ATP + H2O = 2-formamido-N(1)-(5-O-phospho-beta-D-ribosyl)acetamidine + L-glutamate + ADP + phosphate + H(+) [RHEA:17129]
Step 1 of 2: phosphoribosylformylglycinamidine synthase (EC 6.3.5.3); glutaminase (EC 3.5.1.2). Genes: purQ (SAMN05421508_101417, A0A286G3C2)
  N(2)-formyl-N(1)-(5-phospho-beta-D-ribosyl)glycinamide + L-glutamine + ATP + H2O = 2-formamido-N(1)-(5-O-phospho-beta-D-ribosyl)acetamidine + L-glutamate + ADP + phosphate + H(+) [RHEA:17129]
  L-glutamine + H2O = L-glutamate + NH4(+) [RHEA:15889]
Step 2 of 2: phosphoribosylformylglycinamidine cyclo-ligase (EC 6.3.3.1). Genes: purM (SAMN05421508_101376, A0A286G2X8)
  2-formamido-N(1)-(5-O-phospho-beta-D-ribosyl)acetamidine + ATP = 5-amino-1-(5-phospho-beta-D-ribosyl)imidazole + ADP + phosphate + H(+) [RHEA:23032]

Sub-pathway: 5-amino-1-(5-phospho-D-ribosyl)imidazole-4-carboxylate from 5-amino-1-(5-phospho-D-ribosyl)imidazole (N5-CAIR route)
Step 1 of 2: 5-(carboxyamino)imidazole ribonucleotide synthase (EC 6.3.4.18). Genes: purK (SAMN05421508_101559, A0A286G5I4)
  5-amino-1-(5-phospho-beta-D-ribosyl)imidazole + hydrogencarbonate + ATP = 5-carboxyamino-1-(5-phospho-D-ribosyl)imidazole + ADP + phosphate + 2 H(+) [RHEA:19317]
Step 2 of 2: 5-(carboxyamino)imidazole ribonucleotide mutase (EC 5.4.99.18). Genes: purE (SAMN05421508_101560, A0A286G5S1)
  5-carboxyamino-1-(5-phospho-D-ribosyl)imidazole + H(+) = 5-amino-1-(5-phospho-D-ribosyl)imidazole-4-carboxylate [RHEA:13193]

Sub-pathway: 5-amino-1-(5-phospho-D-ribosyl)imidazole-4-carboxamide from 5-amino-1-(5-phospho-D-ribosyl)imidazole-4-carboxylate
Step 1 of 2: phosphoribosylaminoimidazolesuccinocarboxamide synthase (EC 6.3.2.6). Genes: purC (SAMN05421508_101415, A0A286G3E3)
  5-amino-1-(5-phospho-D-ribosyl)imidazole-4-carboxylate + L-aspartate + ATP = (2S)-2-[5-amino-1-(5-phospho-beta-D-ribosyl)imidazole-4-carboxamido]succinate + ADP + phosphate + 2 H(+) [RHEA:22628]
Step 2 of 2: adenylosuccinate lyase (EC 4.3.2.2). Genes: SAMN05421508_101541 (A0A286G631)
  N(6)-(1,2-dicarboxyethyl)-AMP = fumarate + AMP [RHEA:16853]
  (2S)-2-[5-amino-1-(5-phospho-beta-D-ribosyl)imidazole-4-carboxamido]succinate = 5-amino-1-(5-phospho-beta-D-ribosyl)imidazole-4-carboxamide + fumarate [RHEA:23920]

Sub-pathway: formate from 10-formyl-5,6,7,8-tetrahydrofolate
Step 1 of 1: formyltetrahydrofolate deformylase (EC 3.5.1.10). Genes: purU (SAMN05421508_101323, A0A286G2R0)
  (6R)-10-formyltetrahydrofolate + H2O = (6S)-5,6,7,8-tetrahydrofolate + formate + H(+) [RHEA:19833]

Pathway: IMP biosynthesis via de novo pathway (purine metabolism) in Caenispirillum bisanense.
